Organism: Altererythrobacter xiamenensis. Proteins placed by automatic annotation (unreviewed entries).

Sub-pathway: L-serine from 3-phospho-D-glycerate
Step 1 of 3: phosphoglycerate dehydrogenase (EC 1.1.1.95); 2-oxoglutarate reductase (EC 1.1.1.399). Genes: SAMN06297468_0551 (A0A1Y6EFL3)
  (2R)-3-phosphoglycerate + NAD(+) = 3-phosphooxypyruvate + NADH + H(+) [RHEA:12641]
  (R)-2-hydroxyglutarate + NAD(+) = 2-oxoglutarate + NADH + H(+) [RHEA:49612]
Step 2 of 3: phosphoserine transaminase (EC 2.6.1.52). Genes: SAMN06297468_0552 (A0A1Y6EFM3)
  O-phospho-L-serine + 2-oxoglutarate = 3-phosphooxypyruvate + L-glutamate [RHEA:14329]
Step 3 of 3: phosphoserine phosphatase (EC 3.1.3.3). Genes: SAMN06297468_2613 (A0A1Y6FPH9)
  O-phospho-L-serine + H2O = L-serine + phosphate [RHEA:21208]
  O-phospho-D-serine + H2O = D-serine + phosphate [RHEA:24873]

Pathway: L-serine biosynthesis (amino-acid biosynthesis) in Altererythrobacter xiamenensis.
